Styrene degradation - Pyrobaculum islandicum
KEGG pathway pis00643
Organism: Pyrobaculum islandicum (Prokaryotes > Archaea > Thermoproteota > Pyrobaculum)
The steps and any description are KEGG's general ones. This genome's genes are matched to them by orthology.
Only part of this genome's gene assignments is listed here.
Class: Metabolism > Xenobiotics biodegradation and metabolism

## Reactions
  Lactoyl-CoA => (S)-Lactate. Lactoyl-CoA + Acetate <=> (S)-Lactate + Acetyl-CoA (R05508, EC 2.8.3.1). Catalysed by propionate CoA-transferase: Pisl_0263.
